NAD(+) biosynthesis in Chitinophaga barathri

Class: Cofactor biosynthesis. Proteins placed by automatic annotation (unreviewed entries).

Sub-pathway: iminoaspartate from L-aspartate (oxidase route)
Step 1 of 1: L-aspartate oxidase (EC 1.4.3.16). Genes: nadB (EG028_16320, A0A3N4M949)
  L-aspartate + O2 = iminosuccinate + H2O2 [RHEA:25876]

Sub-pathway: quinolinate from L-kynurenine
Step 2 of 3: kynureninase (EC 3.7.1.3). Genes: kynU (EG028_05165, A0A3N4MGL0)
  L-kynurenine + H2O = anthranilate + L-alanine + H(+) [RHEA:16813]
  3-hydroxy-L-kynurenine + H2O = 3-hydroxyanthranilate + L-alanine + H(+) [RHEA:25143]

Sub-pathway: quinolinate from iminoaspartate
Step 1 of 1: quinolinate synthase (EC 2.5.1.72). Genes: nadA (EG028_27345, A0A3N4M4Y8)
  iminosuccinate + dihydroxyacetone phosphate = quinolinate + phosphate + 2 H2O + H(+) [RHEA:25888]

Sub-pathway: nicotinate D-ribonucleotide from quinolinate
Step 1 of 1: nicotinate-nucleotide diphosphorylase (carboxylating) (EC 2.4.2.19). Genes: nadC (EG028_16155, A0A3N4M920)
  nicotinate beta-D-ribonucleotide + CO2 + diphosphate = quinolinate + 5-phospho-alpha-D-ribose 1-diphosphate + 2 H(+) [RHEA:12733]

Sub-pathway: deamido-NAD(+) from nicotinate D-ribonucleotide
Step 1 of 1: nicotinate-nucleotide adenylyltransferase (EC 2.7.7.18). Genes: nadD (EG028_24330, A0A3N4MSL8)
  nicotinate beta-D-ribonucleotide + ATP + H(+) = deamido-NAD(+) + diphosphate [RHEA:22860]

Sub-pathway: NAD(+) from deamido-NAD(+) (L-Gln route)
Step 1 of 1: NAD(+) synthase (glutamine-hydrolyzing) (EC 6.3.5.1). Genes: nadE (EG028_15340, A0A3N4M8T2)
  deamido-NAD(+) + L-glutamine + ATP + H2O = L-glutamate + AMP + diphosphate + NAD(+) + H(+) [RHEA:24384]
